Organism: Chenopodium quinoa
Source: MapMan bin assignment (MapMan store resource 546)

Nicotinamidase (6):
aur62027104-ra aur62003666-ra aur62017976-ra aur62017708-ra aur62032973-ra aur62012880-ra

Nicotinate phosphoribosyltransferase (2):
aur62003895-ra aur62001914-ra

MapMan bin: Coenzyme metabolism > NAD/NADP biosynthesis > Preiss-Handler salvage pathway
Identifier: 7.9.2
Parent bin: Coenzyme metabolism > NAD/NADP biosynthesis
Child terms with annotated genes: Coenzyme metabolism > NAD/NADP biosynthesis > Preiss-Handler salvage pathway > nicotinamidase (NIC) (6); Coenzyme metabolism > NAD/NADP biosynthesis > Preiss-Handler salvage pathway > nicotinate phosphoribosyltransferase (NAPRT) (2)
